L-proline biosynthesis in Luteibacter rhizovicinus DSM 16549

Class: Amino-acid biosynthesis. Proteins placed by automatic annotation (unreviewed entries).

Sub-pathway: L-glutamate 5-semialdehyde from L-glutamate
Step 1 of 2: glutamate 5-kinase (EC 2.7.2.11). Genes: proB (BJI69_00665, A0A1L3ENB7)
  L-glutamate + ATP = L-glutamyl 5-phosphate + ADP [RHEA:14877]
Step 2 of 2: glutamate-5-semialdehyde dehydrogenase (EC 1.2.1.41). Genes: proA (BJI69_00660, A0A0G9HCK2)
  L-glutamate 5-semialdehyde + phosphate + NADP(+) = L-glutamyl 5-phosphate + NADPH + H(+) [RHEA:19541]

Sub-pathway: L-proline from L-glutamate 5-semialdehyde
Step 1 of 1: pyrroline-5-carboxylate reductase (EC 1.5.1.2). Genes: proC (BJI69_01820, A0A0G9HA47)
  L-proline + NADP(+) = (S)-1-pyrroline-5-carboxylate + NADPH + 2 H(+) [RHEA:14109]
  L-proline + NAD(+) = (S)-1-pyrroline-5-carboxylate + NADH + 2 H(+) [RHEA:14105]
